Biosynthesis of antibiotics in Saccharomyces cerevisiae S288C (part 3 of 3)
Subsystem of ecMitoYeast_batch_w_carriers (mitoYeast-GEM), a genome-scale metabolic model of Saccharomyces cerevisiae S288C. It holds 534 reactions and 219 genes.

- but-1-ene-1,2,4-tricarboxylic acid + H2O + 0.00011111 holo_prot_P49367 -> homocitrate in the mitochondrion. 2-methylcitrate dehydratase (reversible) (No1), encoded by LYS4 [YDR234W].
- 0.00011111 holo_prot_P49367 + pmet_r_0542_REV -> but-1-ene-1,2,4-tricarboxylic acid + H2O in the mitochondrion. homoacontinate hydratase (reversible) (No2), encoded by LYS4 [YDR234W].
- 0.00011111 holo_prot_P49367 + pmet_r_0542 -> homoisocitrate in the mitochondrion. homoacontinate hydratase (No2), encoded by LYS4 [YDR234W].
- acetyl-CoA + L-glutamate -> pmet_r_0761 in the mitochondrion. N-acteylglutamate synthase (arm), encoded by ARG2 [YJL071W] or ARG7 [YMR062C].
- 0.0012626 holo_prot_P40360 + pmet_r_0761 -> CoA + H+ + N-acetyl-L-glutamate in the mitochondrion. N-acteylglutamate synthase (No1), encoded by ARG2 [YJL071W].
- ATP + N-acetyl-L-glutamate + 3.6075e-05 holo_prot_Q01217 -> ADP + N-acetyl-L-gamma-glutamyl phosphate in the mitochondrion. acetylglutamate kinase (No1), encoded by ARG56 [YER069W].
- H+ + N-acetyl-L-gamma-glutamyl phosphate + NADPH + 3.6075e-05 holo_prot_Q01217 -> 2-acetamido-5-oxopentanoate + NADP(+) + phosphate in the mitochondrion. N-acetyl-g-glutamyl-phosphate reductase (No1), encoded by ARG56 [YER069W].
- acetaldehyde + H2O + NADP(+) -> pmet_r_0175 in the mitochondrion. aldehyde dehydrogenase (acetylaldehyde, NADP) (arm), encoded by ALD5 [YER073W] or ALD4 [YOR374W].
- 7.7375e-06 holo_prot_P40047 + pmet_r_0175 -> acetate + 2 H+ + NADPH in the mitochondrion. aldehyde dehydrogenase (acetylaldehyde, NADP) (No1), encoded by ALD5 [YER073W].
- acetate [mitochondrion] + ATP [mitochondrion] + CoA [mitochondrion] + 4.4516e-06 holo_prot_Q01574 [mitochondrial membrane] -> acetyl-CoA [mitochondrion] + AMP [mitochondrion] + diphosphate [mitochondrion]. acetyl-CoA synthetase (No1), encoded by ACS1 [YAL054C].
- 7.7375e-06 holo_prot_P46367 + pmet_r_0175 -> acetate + 2 H+ + NADPH in the mitochondrion. aldehyde dehydrogenase (acetylaldehyde, NADP) (No2), encoded by ALD4 [YOR374W].
- H2O + indol-3-ylacetaldehyde + NADP(+) -> pmet_r_0178 in the mitochondrion. aldehyde dehydrogenase (indole-3-acetaldehyde, NADP) (arm), encoded by ALD5 [YER073W] or ALD4 [YOR374W].
- 3.9085e-06 holo_prot_P40047 + pmet_r_0178 -> 2 H+ + indole-3-acetate + NADPH in the mitochondrion. aldehyde dehydrogenase (indole-3-acetaldehyde, NADP) (No1), encoded by ALD5 [YER073W].
- 3.9085e-06 holo_prot_P46367 + pmet_r_0178 -> 2 H+ + indole-3-acetate + NADPH in the mitochondrion. aldehyde dehydrogenase (indole-3-acetaldehyde, NADP) (No2), encoded by ALD4 [YOR374W].
- isocitrate + NADP(+) + 9.9206e-06 holo_prot_P21954 -> 2-oxoglutarate + CO2 + NADPH in the mitochondrion. isocitrate dehydrogenase (No1), encoded by IDP1 [YDL066W].
- CoA + H+ + N-acetyl-L-glutamate -> pmet_r_0761_REV in the mitochondrion. N-acteylglutamate synthase (reversible) (arm), encoded by ARG2 [YJL071W] or ARG7 [YMR062C].
- 0.00035613 holo_prot_P40360 + pmet_r_0761_REV -> acetyl-CoA + L-glutamate in the mitochondrion. N-acteylglutamate synthase (reversible) (No1), encoded by ARG2 [YJL071W].
- L-glutamate + N(2)-acetyl-L-ornithine + 1.58329e-05 holo_prot_Q04728 -> N-acetyl-L-glutamate + ornithine in the mitochondrion. ornithine transacetylase (No1), encoded by ARG7 [YMR062C].
- 1.3291e-05 holo_prot_Q04728 + pmet_r_0761_REV -> acetyl-CoA + L-glutamate in the mitochondrion. N-acteylglutamate synthase (reversible) (No2), encoded by ARG7 [YMR062C].
- 0.0012626 holo_prot_Q04728 + pmet_r_0761 -> CoA + H+ + N-acetyl-L-glutamate in the mitochondrion. N-acteylglutamate synthase (No2), encoded by ARG7 [YMR062C].
- isocitrate + 1.9384e-06 holo_prot_P19414 -> cis-aconitate + H2O in the mitochondrion. cis-aconitate(3-) to isocitrate (reversible) (No1), encoded by ACO1 [YLR304C].
- cis-aconitate + H2O + 1.9384e-06 holo_prot_P19414 -> citrate in the mitochondrion. citrate to cis-aconitate(3-) (reversible) (No1), encoded by ACO1 [YLR304C].
- 1.9659e-06 holo_prot_P43635 + pmet_r_0300 -> citrate + CoA + H+ in the mitochondrion. citrate synthase (No2), encoded by CIT3 [YPR001W].
- H+ + NADH + oxaloacetate + 1.4589e-06 holo_prot_P17505 -> (S)-malate + NAD in the mitochondrion. malate dehydrogenase (reversible) (No1), encoded by MDH1 [YKL085W].
- (S)-malate + 2.6838e-07 holo_prot_P08417 -> fumarate + H2O in the mitochondrion. fumarase (reversible) (No1), encoded by FUM1 [YPL262W].
- fumarate [mitochondrion] + ubiquinol-6 [mitochondrial membrane] -> pmet_r_1021_REV [mitochondrion]. succinate dehydrogenase (ubiquinone-6) (reversible) (arm), encoded by (SDH4 [YDR178W] and SDH9 [YJL045W] and SDH3 [YKL141W] and SDH2 [YLL041C]) or (SDH4 [YDR178W] and SDH3 [YKL141W] and SDH1 [YKL148C] and SDH2 [YLL041C]) or (SHH4 [YLR164W] and SDH9 [YJL045W] and SDH3 [YKL141W] and SDH2 [YLL041C]).
- 3.4897e-06 holo_prot_P21801 [mitochondrial membrane] + 3.4897e-06 holo_prot_P33421 [mitochondrial membrane] + 3.4897e-06 holo_prot_P37298 [mitochondrial membrane] + 3.4897e-06 holo_prot_P47052 [mitochondrial membrane] + pmet_r_1021_REV [mitochondrion] -> succinate [mitochondrion] + ubiquinone-6 [mitochondrial membrane]. succinate dehydrogenase (ubiquinone-6) (reversible) (No1), encoded by SDH4 [YDR178W] and SDH9 [YJL045W] and SDH3 [YKL141W] and SDH2 [YLL041C].
- 3.4897e-06 holo_prot_P21801 [mitochondrial membrane] + 3.4897e-06 holo_prot_P33421 [mitochondrial membrane] + 3.4897e-06 holo_prot_P37298 [mitochondrial membrane] + 3.4897e-06 holo_prot_Q00711 [mitochondrial membrane] + pmet_r_1021_REV [mitochondrion] -> succinate [mitochondrion] + ubiquinone-6 [mitochondrial membrane]. succinate dehydrogenase (ubiquinone-6) (reversible) (No2), encoded by SDH4 [YDR178W] and SDH3 [YKL141W] and SDH1 [YKL148C] and SDH2 [YLL041C].
- 3.4897e-06 holo_prot_P21801 [mitochondrial membrane] + 3.4897e-06 holo_prot_P33421 [mitochondrial membrane] + 3.4897e-06 holo_prot_P47052 [mitochondrial membrane] + 3.4897e-06 holo_prot_Q06236 [mitochondrial membrane] + pmet_r_1021_REV [mitochondrion] -> succinate [mitochondrion] + ubiquinone-6 [mitochondrial membrane]. succinate dehydrogenase (ubiquinone-6) (reversible) (No3), encoded by SHH4 [YLR164W] and SDH9 [YJL045W] and SDH3 [YKL141W] and SDH2 [YLL041C].
- 1.6633e-06 holo_prot_P21801 [mitochondrial membrane] + 1.6633e-06 holo_prot_P33421 [mitochondrial membrane] + 1.6633e-06 holo_prot_P37298 [mitochondrial membrane] + 1.6633e-06 holo_prot_Q00711 [mitochondrial membrane] + pmet_r_1021 [mitochondrion] -> fumarate [mitochondrion] + ubiquinol-6 [mitochondrial membrane]. succinate dehydrogenase (ubiquinone-6) (No2), encoded by SDH4 [YDR178W] and SDH3 [YKL141W] and SDH1 [YKL148C] and SDH2 [YLL041C].
- 1.6633e-06 holo_prot_P21801 [mitochondrial membrane] + 1.6633e-06 holo_prot_P33421 [mitochondrial membrane] + 1.6633e-06 holo_prot_P47052 [mitochondrial membrane] + 1.6633e-06 holo_prot_Q06236 [mitochondrial membrane] + pmet_r_1021 [mitochondrion] -> fumarate [mitochondrion] + ubiquinol-6 [mitochondrial membrane]. succinate dehydrogenase (ubiquinone-6) (No3), encoded by SHH4 [YLR164W] and SDH9 [YJL045W] and SDH3 [YKL141W] and SDH2 [YLL041C].
- adenosine 3',5'-bismonophosphate + H2O + 2.5253e-05 holo_prot_P32179 -> AMP + phosphate in the cytoplasm. 3',5'-bisphosphate nucleotidase (No1), encoded by MET22 [YOL064C].
- H+ + 2 pyruvate -> pmet_r_0097 in the mitochondrion. acetolactate synthase (arm), encoded by (ILV6 [YCL009C] and ILV2 [YMR108W]) or ILV2 [YMR108W].
- 3.4507e-05 holo_prot_P07342 + 3.4507e-05 holo_prot_P25605 + pmet_r_0097 -> 2-acetyllactic acid + CO2 in the mitochondrion. acetolactate synthase (No1), encoded by ILV6 [YCL009C] and ILV2 [YMR108W].
- 2-acetyllactic acid + H+ + NADPH + 1.51791e-05 holo_prot_P06168 -> (R)-2,3-dihydroxy-3-methylbutanoate + NADP(+) in the mitochondrion. acetohydroxy acid isomeroreductase (No1), encoded by ILV5 [YLR355C].
- (R)-2,3-dihydroxy-3-methylbutanoate + 1.1111e-05 holo_prot_P39522 -> 3-methyl-2-oxobutanoate + H2O in the mitochondrion. dihydroxy-acid dehydratase (2,3-dihydroxy-3-methylbutanoate) (No1), encoded by ILV3 [YJR016C].
- 3.4507e-05 holo_prot_P07342 + pmet_r_0097 -> 2-acetyllactic acid + CO2 in the mitochondrion. acetolactate synthase (No2), encoded by ILV2 [YMR108W].
- 3-oxooctadecanoyl-CoA [peroxisome] + CoA [peroxisome] + 1.8769e-05 holo_prot_P27796 [cytoplasm] -> acetyl-CoA [peroxisome] + palmitoyl-CoA [peroxisome]. acetyl-CoA C-acyltransferase (palmitoyl-CoA) (No1), encoded by POT1 [YIL160C].
- acetyl-CoA [peroxisome] + H2O [peroxisome] + oxaloacetate [peroxisome] + 2.4802e-05 holo_prot_P08679 [cytoplasm] -> citrate [peroxisome] + CoA [peroxisome] + H+ [peroxisome]. citrate synthase, peroxisomal (No1), encoded by CIT2 [YCR005C].
- 3-oxohexacosanoyl-CoA [peroxisome] + CoA [peroxisome] + 1.8769e-05 holo_prot_P27796 [cytoplasm] -> acetyl-CoA [peroxisome] + tetracosanoyl-CoA [peroxisome]. acetyl-CoA C-acyltransferase (tetracosanoyl-CoA) (No1), encoded by POT1 [YIL160C].
- 3-oxopalmitoyl-CoA [peroxisome] + CoA [peroxisome] + 1.8769e-05 holo_prot_P27796 [cytoplasm] -> acetyl-CoA [peroxisome] + myristoyl-CoA [peroxisome]. acetyl-CoA C-acyltransferase (myristoyl-CoA) (No1), encoded by POT1 [YIL160C].
- 3-oxotetradecanoyl-CoA [peroxisome] + CoA [peroxisome] + 1.8769e-05 holo_prot_P27796 [cytoplasm] -> acetyl-CoA [peroxisome] + lauroyl-CoA [peroxisome]. acetyl-CoA C-acyltransferase (lauroyl-CoA) (No1), encoded by POT1 [YIL160C].
- 3-oxodecanoyl-CoA [peroxisome] + CoA [peroxisome] + 1.8769e-05 holo_prot_P27796 [cytoplasm] -> acetyl-CoA [peroxisome] + octanoyl-CoA [peroxisome]. acetyl-CoA C-acyltransferase (octanoyl-CoA) (No1), encoded by POT1 [YIL160C].
- 3-oxolauroyl-CoA [peroxisome] + CoA [peroxisome] + 1.8769e-05 holo_prot_P27796 [cytoplasm] -> acetyl-CoA [peroxisome] + decanoyl-CoA [peroxisome]. acetyl-CoA C-acyltransferase (decanoyl-CoA) (No1), encoded by POT1 [YIL160C].
- acetate [nucleus] + ATP [nucleus] + CoA [nucleus] + 4.4516e-06 holo_prot_P52910 [cytoplasm] -> acetyl-CoA [nucleus] + AMP [nucleus] + diphosphate [nucleus]. acetyl-CoA synthetase nuclear (No1), encoded by ACS2 [YLR153C].
- 2-oxoglutarate [nucleus] + acetyl-CoA [nucleus] + H2O [nucleus] + 0.00045021 holo_prot_P48570 [mitochondrion] -> CoA [nucleus] + H+ [nucleus] + homocitrate [nucleus]. homocitrate synthase (No1), encoded by LYS20 [YDL182W].
- AMP + H+ + H2O + 5.8492e-07 holo_prot_P15274 -> ammonium + IMP in the cytoplasm. adenosine monophosphate deaminase (No1), encoded by AMD1 [YML035C].
- AMP + ATP -> pmet_r_0148 in the cytoplasm. adenylate kinase (arm), encoded by FAP7 [YDL166C] or ADK1 [YDR226W].
- 5.5556e-06 holo_prot_Q12055 + pmet_r_0148 -> 2 ADP in the cytoplasm. adenylate kinase (No1), encoded by FAP7 [YDL166C].
- 5.5556e-06 holo_prot_P07170 + pmet_r_0148 -> 2 ADP in the cytoplasm. adenylate kinase (No2), encoded by ADK1 [YDR226W].
- AMP + GTP + 2.3742e-06 holo_prot_P26364 -> ADP + GDP in the mitochondrion. adenylate kinase (GTP) (No1), encoded by ADK2 [YER170W].
- acetaldehyde + H+ + NADH -> pmet_r_0165 in the mitochondrion. mitochondrial alcohol dehydrogenase (arm), encoded by ADH4 [YGL256W] or ADH3 [YMR083W].
- 3.0864e-07 holo_prot_P10127 + pmet_r_0165 -> ethanol + NAD in the mitochondrion. mitochondrial alcohol dehydrogenase (No1), encoded by ADH4 [YGL256W].
- 9.8155e-07 holo_prot_P07246 + pmet_r_0165 -> ethanol + NAD in the mitochondrion. mitochondrial alcohol dehydrogenase (No2), encoded by ADH3 [YMR083W].
- 2-methylbutanal + H+ + NADH -> pmet_r_0167 in the mitochondrion. aldehyde dehydrogenase (2-methylbutanol, NAD) (arm), encoded by ADH4 [YGL256W] or ADH3 [YMR083W].
- 3.0864e-07 holo_prot_P10127 + pmet_r_0167 -> 2-methylbutanol + NAD in the mitochondrion. aldehyde dehydrogenase (2-methylbutanol, NAD) (No1), encoded by ADH4 [YGL256W].
- 3.1281e-05 holo_prot_P07246 + pmet_r_0167 -> 2-methylbutanol + NAD in the mitochondrion. aldehyde dehydrogenase (2-methylbutanol, NAD) (No2), encoded by ADH3 [YMR083W].
- H+ + NADH + phenylacetaldehyde -> pmet_r_0169 in the cytoplasm. aldehyde dehydrogenase (2-phenylethanol, NAD) (arm), encoded by ADH5 [YBR145W] or SFA1 [YDL168W] or ADH1 [YOL086C].
- 3.1281e-05 holo_prot_P38113 + pmet_r_0169 -> 2-phenylethanol + NAD in the cytoplasm. aldehyde dehydrogenase (2-phenylethanol, NAD) (No1), encoded by ADH5 [YBR145W].
- 8.0515e-06 holo_prot_P32771 + pmet_r_0169 -> 2-phenylethanol + NAD in the cytoplasm. aldehyde dehydrogenase (2-phenylethanol, NAD) (No2), encoded by SFA1 [YDL168W].
- 3.0864e-07 holo_prot_P00330 + pmet_r_0169 -> 2-phenylethanol + NAD in the cytoplasm. aldehyde dehydrogenase (2-phenylethanol, NAD) (No3), encoded by ADH1 [YOL086C].
- H+ + NADH + phenylacetaldehyde -> pmet_r_0170 in the mitochondrion. aldehyde dehydrogenase (2-phenylethanol, NAD) (arm), encoded by ADH4 [YGL256W] or ADH3 [YMR083W].
- 3.0864e-07 holo_prot_P10127 + pmet_r_0170 -> 2-phenylethanol + NAD in the mitochondrion. aldehyde dehydrogenase (2-phenylethanol, NAD) (No1), encoded by ADH4 [YGL256W].
- 3.1281e-05 holo_prot_P07246 + pmet_r_0170 -> 2-phenylethanol + NAD in the mitochondrion. aldehyde dehydrogenase (2-phenylethanol, NAD) (No2), encoded by ADH3 [YMR083W].
- H+ + NADPH + phenylacetaldehyde -> pmet_r_0171 in the cytoplasm. aldehyde dehydrogenase (2-phenylethanol, NADP) (arm), encoded by ADH7 [YCR105W] or ADH6 [YMR318C].
- 4.2735e-05 holo_prot_P25377 + pmet_r_0171 -> 2-phenylethanol + NADP(+) in the cytoplasm. aldehyde dehydrogenase (2-phenylethanol, NADP) (No1), encoded by ADH7 [YCR105W].
- 3.0864e-07 holo_prot_Q04894 + pmet_r_0171 -> 2-phenylethanol + NADP(+) in the cytoplasm. aldehyde dehydrogenase (2-phenylethanol, NADP) (No2), encoded by ADH6 [YMR318C].
- acetaldehyde + H2O + NAD + 7.7375e-06 holo_prot_P46367 -> acetate + 2 H+ + NADH in the mitochondrion. aldehyde dehydrogenase (acetylaldehyde, NAD) (No1), encoded by ALD4 [YOR374W].
- H2O + indol-3-ylacetaldehyde + NAD + 3.9085e-06 holo_prot_P46367 -> 2 H+ + indole-3-acetate + NADH in the mitochondrion. aldehyde dehydrogenase (indole-3-acetaldehyde, NAD) (No1), encoded by ALD4 [YOR374W].
- 3-methylbutanal + H+ + NADH -> pmet_r_0180 in the mitochondrion. aldehyde dehydrogenase (isoamyl alcohol, NAD) (arm), encoded by ADH4 [YGL256W] or ADH3 [YMR083W].
- 3.0864e-07 holo_prot_P10127 + pmet_r_0180 -> isoamylol + NAD in the mitochondrion. aldehyde dehydrogenase (isoamyl alcohol, NAD) (No1), encoded by ADH4 [YGL256W].
- 3.1281e-05 holo_prot_P07246 + pmet_r_0180 -> isoamylol + NAD in the mitochondrion. aldehyde dehydrogenase (isoamyl alcohol, NAD) (No2), encoded by ADH3 [YMR083W].
- H+ + isobutyraldehyde + NADH -> pmet_r_0183 in the mitochondrion. aldehyde dehydrogenase (isobutyl alcohol, NAD) (arm), encoded by ADH4 [YGL256W] or ADH3 [YMR083W].
- 3.0864e-07 holo_prot_P10127 + pmet_r_0183 -> isobutanol + NAD in the mitochondrion. aldehyde dehydrogenase (isobutyl alcohol, NAD) (No1), encoded by ADH4 [YGL256W].
- 3.1281e-05 holo_prot_P07246 + pmet_r_0183 -> isobutanol + NAD in the mitochondrion. aldehyde dehydrogenase (isobutyl alcohol, NAD) (No2), encoded by ADH3 [YMR083W].
- H+ + indol-3-ylacetaldehyde + NADH -> pmet_r_0187 in the mitochondrion. aldehyde dehydrogenase (tryptophol, NAD) (arm), encoded by ADH4 [YGL256W] or ADH3 [YMR083W].
- 3.0864e-07 holo_prot_P10127 + pmet_r_0187 -> NAD + tryptophol in the mitochondrion. aldehyde dehydrogenase (tryptophol, NAD) (No1), encoded by ADH4 [YGL256W].
- 3.1281e-05 holo_prot_P07246 + pmet_r_0187 -> NAD + tryptophol in the mitochondrion. aldehyde dehydrogenase (tryptophol, NAD) (No2), encoded by ADH3 [YMR083W].
- 4-aminobutanal + H2O + NAD + 3.9085e-06 holo_prot_P46367 -> gamma-aminobutyrate + 2 H+ + NADH in the mitochondrion. Aminobutyraldehyde dehydrogenase (No1), encoded by ALD4 [YOR374W].
- ergosta-5,7,22,24(28)-tetraen-3beta-ol [endoplasmic reticulum] + H+ [endoplasmic reticulum] + NADPH [endoplasmic reticulum] + 0.00040219 holo_prot_P25340 [cytoplasm] -> ergosterol [endoplasmic reticulum] + NADP(+) [endoplasmic reticulum]. C-s24 sterol reductase (No1), encoded by ERG4 [YGL012W].
- 2 hydrogen peroxide + 3.268e-10 holo_prot_P06115 -> 2 H2O + oxygen in the cytoplasm. catalase (No1), encoded by CTT1 [YGR088W].
- 2 hydrogen peroxide [peroxisome] + 3.268e-10 holo_prot_P15202 [cytoplasm] -> 2 H2O [peroxisome] + oxygen [peroxisome]. catalase (No1), encoded by CTA1 [YDR256C].
- hydrogen sulfide + O-acetyl-L-serine -> pmet_r_0312 in the cytoplasm. cysteine synthase (arm), encoded by MET17 [YLR303W] or MCY1 [YGR012W].
- 1.1973e-06 holo_prot_P06106 + pmet_r_0312 -> acetate + H+ + L-cysteine in the cytoplasm. cysteine synthase (No1), encoded by MET17 [YLR303W].
- 1.1973e-06 holo_prot_P53206 + pmet_r_0312 -> acetate + H+ + L-cysteine in the cytoplasm. cysteine synthase (No2), encoded by MCY1 [YGR012W].
- formaldehyde + glutathione + NAD + 0.00021701 holo_prot_P32771 -> H+ + NADH + S-formylglutathione in the cytoplasm. formaldehyde dehydrogenase (No1), encoded by SFA1 [YDL168W].
- ATP + D-fructose -> pmet_r_0533 in the cytoplasm. hexokinase (D-fructose:ATP) (arm), encoded by NGK1 [YLR446W] or HXK1 [YFR053C] or HXK2 [YGL253W].
- 4.4587e-06 holo_prot_Q06204 + pmet_r_0533 -> ADP + D-fructose 6-phosphate + H+ in the cytoplasm. hexokinase (D-fructose:ATP) (No1), encoded by NGK1 [YLR446W].
- 1.0138e-06 holo_prot_P04806 + pmet_r_0533 -> ADP + D-fructose 6-phosphate + H+ in the cytoplasm. hexokinase (D-fructose:ATP) (No2), encoded by HXK1 [YFR053C].
- 2.1924e-06 holo_prot_P04807 + pmet_r_0533 -> ADP + D-fructose 6-phosphate + H+ in the cytoplasm. hexokinase (D-fructose:ATP) (No3), encoded by HXK2 [YGL253W].
- ATP + D-glucose -> pmet_r_0534 in the cytoplasm. hexokinase (D-glucose:ATP) (arm), encoded by NGK1 [YLR446W] or GLK1 [YCL040W] or HXK1 [YFR053C] or HXK2 [YGL253W].
- 0.00016633 holo_prot_Q06204 + pmet_r_0534 -> ADP + D-glucose 6-phosphate + H+ in the cytoplasm. hexokinase (D-glucose:ATP) (No1), encoded by NGK1 [YLR446W].
- 1.0138e-06 holo_prot_P17709 + pmet_r_0534 -> ADP + D-glucose 6-phosphate + H+ in the cytoplasm. hexokinase (D-glucose:ATP) (No2), encoded by GLK1 [YCL040W].
- 1.0138e-06 holo_prot_P04806 + pmet_r_0534 -> ADP + D-glucose 6-phosphate + H+ in the cytoplasm. hexokinase (D-glucose:ATP) (No3), encoded by HXK1 [YFR053C].
- 2.1924e-06 holo_prot_P04807 + pmet_r_0534 -> ADP + D-glucose 6-phosphate + H+ in the cytoplasm. hexokinase (D-glucose:ATP) (No4), encoded by HXK2 [YGL253W].
- ATP + D-mannose -> pmet_r_0535 in the cytoplasm. hexokinase (D-mannose:ATP) (arm), encoded by NGK1 [YLR446W] or HXK1 [YFR053C] or HXK2 [YGL253W].
- 4.4587e-06 holo_prot_Q06204 + pmet_r_0535 -> ADP + D-mannose 6-phosphate + H+ in the cytoplasm. hexokinase (D-mannose:ATP) (No1), encoded by NGK1 [YLR446W].
- 1.0138e-06 holo_prot_P04806 + pmet_r_0535 -> ADP + D-mannose 6-phosphate + H+ in the cytoplasm. hexokinase (D-mannose:ATP) (No2), encoded by HXK1 [YFR053C].
- 2.1924e-06 holo_prot_P04807 + pmet_r_0535 -> ADP + D-mannose 6-phosphate + H+ in the cytoplasm. hexokinase (D-mannose:ATP) (No3), encoded by HXK2 [YGL253W].
- isocitrate [peroxisome] + NADP(+) [peroxisome] + 4.7646e-06 holo_prot_P53982 [cytoplasm] -> 2-oxoglutarate [peroxisome] + CO2 [peroxisome] + NADPH [peroxisome]. isocitrate dehydrogenase (NADP+), peroxisomal (No1), encoded by IDP3 [YNL009W].
- 2-oxoglutarate [peroxisome] + L-aspartate [peroxisome] + 8.6266e-07 holo_prot_P23542 [cytoplasm] -> L-glutamate [peroxisome] + oxaloacetate [peroxisome]. aspartate transaminase (No1), encoded by AAT2 [YLR027C].
- 3-(4-hydroxyphenyl)pyruvate [peroxisome] + L-glutamate [peroxisome] + 4.1459e-07 holo_prot_P23542 [cytoplasm] -> 2-oxoglutarate [peroxisome] + L-tyrosine [peroxisome]. tyrosine transaminase (No1), encoded by AAT2 [YLR027C].
- 2-oxoglutarate [peroxisome] + erythro-4-hydroxy-L-glutamic acid [peroxisome] + 8.6266e-07 holo_prot_P23542 [cytoplasm] -> 4-hydroxy-2-oxoglutarate [peroxisome] + L-glutamate [peroxisome]. L-erythro-4-hydroxyglutamate:2-oxoglutarate aminotransferase (No1), encoded by AAT2 [YLR027C].
- L-glutamate [peroxisome] + oxaloacetate [peroxisome] + 4.8393e-07 holo_prot_P23542 [cytoplasm] -> 2-oxoglutarate [peroxisome] + L-aspartate [peroxisome]. aspartate transaminase (reversible) (No1), encoded by AAT2 [YLR027C].
- H+ [peroxisome] + NADH [peroxisome] + oxaloacetate [peroxisome] + 3.2413e-08 holo_prot_P32419 [cytoplasm] -> (S)-malate [peroxisome] + NAD [peroxisome]. malate dehydrogenase, peroxisomal (reversible) (No1), encoded by MDH3 [YDL078C].
- (S)-malate [peroxisome] + NAD [peroxisome] + 1.5432e-05 holo_prot_P32419 [cytoplasm] -> H+ [peroxisome] + NADH [peroxisome] + oxaloacetate [peroxisome]. malate dehydrogenase, peroxisomal (No1), encoded by MDH3 [YDL078C].
- L-allothreonine + 6.4599e-06 holo_prot_P37303 -> acetaldehyde + L-glycine in the cytoplasm. L-allo-threonine aldolase (No1), encoded by GLY1 [YEL046C].
- 1-pyrroline-3-hydroxy-5-carboxylic acid + 2 H+ + NADPH + 4.0026e-07 holo_prot_P32263 -> L-proline + NADP(+) in the cytoplasm. L-hydroxyproline reductase (NADP) (No1), encoded by PRO3 [YER023W].
- L-threonine + 2.6455e-05 holo_prot_P25379 -> 2-oxobutanoate + ammonium in the cytoplasm. L-threonine deaminase (No1), encoded by CHA1 [YCL064C].
- L-threonine -> pmet_r_0693 in the mitochondrion. L-threonine deaminase (arm), encoded by ILV1 [YER086W] or CHA1 [YCL064C].
- 9.6787e-07 holo_prot_P00927 + pmet_r_0693 -> 2-oxobutanoate + ammonium in the mitochondrion. L-threonine deaminase (No1), encoded by ILV1 [YER086W].
- 2-oxobutanoate + H+ + pyruvate -> pmet_r_0016 in the mitochondrion. 2-aceto-2-hydroxybutanoate synthase (arm), encoded by (ILV6 [YCL009C] and ILV2 [YMR108W]) or ILV2 [YMR108W].
- 1.7253e-05 holo_prot_P07342 + 1.7253e-05 holo_prot_P25605 + pmet_r_0016 -> (S)-2-acetyl-2-hydroxybutanoate + CO2 in the mitochondrion. 2-aceto-2-hydroxybutanoate synthase (No1), encoded by ILV6 [YCL009C] and ILV2 [YMR108W].
- (S)-2-acetyl-2-hydroxybutanoate + H+ + NADPH + 0.00028345 holo_prot_P06168 -> (2R,3R)-2,3-dihydroxy-3-methylpentanoate + NADP(+) in the mitochondrion. ketol-acid reductoisomerase (2-aceto-2-hydroxybutanoate) (No1), encoded by ILV5 [YLR355C].
- (2R,3R)-2,3-dihydroxy-3-methylpentanoate + 1.1111e-05 holo_prot_P39522 -> (S)-3-methyl-2-oxopentanoate + H2O in the mitochondrion. dihydroxy-acid dehydratase (2,3-dihydroxy-3-methylpentanoate) (No1), encoded by ILV3 [YJR016C].
- 1.7253e-05 holo_prot_P07342 + pmet_r_0016 -> (S)-2-acetyl-2-hydroxybutanoate + CO2 in the mitochondrion. 2-aceto-2-hydroxybutanoate synthase (No2), encoded by ILV2 [YMR108W].
- 2.6455e-05 holo_prot_P25379 + pmet_r_0693 -> 2-oxobutanoate + ammonium in the mitochondrion. L-threonine deaminase (No2), encoded by CHA1 [YCL064C].
- (S)-2,3-epoxysqualene + 6.81441e-05 holo_prot_P38604 -> lanosterol in the cytoplasm. lanosterol synthase (No1), encoded by ERG7 [YHR072W].
- 2 H+ + lanosterol + 3 NADPH + 3 oxygen + 8.1699e-05 holo_prot_P10614 + 8.1699e-05 holo_prot_P16603 -> 4,4-dimethyl-5alpha-cholesta-8,14,24-trien-3beta-ol + formate + 4 H2O + 3 NADP(+) in the cytoplasm. cytochrome P450 lanosterol 14-alpha-demethylase (NADP) (No1), encoded by ERG11 [YHR007C] and NCP1 [YHR042W].
- 4,4-dimethyl-5alpha-cholesta-8,14,24-trien-3beta-ol + H+ + NADPH + 0.00429 holo_prot_P32462 -> 14-demethyllanosterol + NADP(+) in the cytoplasm. C-14 sterol reductase (No1), encoded by ERG24 [YNL280C].
- 14-demethyllanosterol + 3 H+ + 3 NADPH + 3 oxygen + 0.00066667 holo_prot_P53045 -> 4beta-methylzymosterol-4alpha-carboxylic acid + 4 H2O + 3 NADP(+) in the cytoplasm. C-4 sterol methyl oxidase (4,4-dimethylzymosterol) (No1), encoded by ERG25 [YGR060W].
- 4beta-methylzymosterol-4alpha-carboxylic acid + NAD + 2.3304e-08 holo_prot_P53199 -> 3-dehydro-4-methylzymosterol + CO2 + H+ + NADH in the cytoplasm. C-3 sterol dehydrogenase (4-methylzymosterol) (No1), encoded by ERG26 [YGL001C].
- 3-dehydro-4-methylzymosterol + H+ + NADPH + 0.00038052 holo_prot_Q12452 -> 4alpha-methylzymosterol + NADP(+) in the cytoplasm. C-3 sterol keto reductase (4-methylzymosterol) (No1), encoded by ERG27 [YLR100W].
- 4alpha-methylzymosterol + H+ + NADPH + oxygen + 0.00022222 holo_prot_P53045 -> H2O + NADP(+) + zymosterol intermediate 1a in the cytoplasm. C-4 methyl sterol oxidase (No1), encoded by ERG25 [YGR060W].
- H+ + NADPH + oxygen + zymosterol intermediate 1a + 0.00022222 holo_prot_P53045 -> 2 H2O + NADP(+) + zymosterol intermediate 1b in the cytoplasm. C-4 methyl sterol oxidase (No1), encoded by ERG25 [YGR060W].
- H+ + NADPH + oxygen + zymosterol intermediate 1b + 0.00022222 holo_prot_P53045 -> H2O + NADP(+) + zymosterol intermediate 1c in the cytoplasm. C-4 methyl sterol oxidase (No1), encoded by ERG25 [YGR060W].
- ATP + dADP + 1.0522e-06 holo_prot_P36010 -> ADP + dATP in the cytoplasm. nucleoside diphosphate kinase (No1), encoded by YNK1 [YKL067W].
- ATP + dCDP + 1.0522e-06 holo_prot_P36010 -> ADP + dCTP in the cytoplasm. nucleoside diphosphate kinase (No1), encoded by YNK1 [YKL067W].
- ATP + dGDP + 1.0522e-06 holo_prot_P36010 -> ADP + dGTP in the cytoplasm. nucleoside diphosphate kinase (No1), encoded by YNK1 [YKL067W].
- ATP + dTDP + 2.0886e-05 holo_prot_P36010 -> ADP + dTTP in the cytoplasm. nucleoside diphosphate kinase (No1), encoded by YNK1 [YKL067W].
- ATP + GDP + 1.0522e-06 holo_prot_P36010 -> ADP + GTP in the cytoplasm. nucleoside diphosphate kinase (No1), encoded by YNK1 [YKL067W].
- ATP + IDP + 1.0522e-06 holo_prot_P36010 -> ADP + ITP in the cytoplasm. nucleoside diphosphate kinase (No1), encoded by YNK1 [YKL067W].
- ATP + UDP + 1.0522e-06 holo_prot_P36010 -> ADP + UTP in the cytoplasm. nucleoside-diphosphate kinase (ATP:UDP) (No1), encoded by YNK1 [YKL067W].
- 1-pyrroline-5-carboxylate + 2 H+ + NADPH + 4.0026e-07 holo_prot_P32263 -> L-proline + NADP(+) in the cytoplasm. pyrroline-5-carboxylate reductase (No1), encoded by PRO3 [YER023W].
- CoA + NAD + pyruvate + 3.9739e-06 holo_prot_P12695 + 3.9739e-06 holo_prot_P09624 + 3.9739e-06 holo_prot_P16387 + 3.9739e-06 holo_prot_P16451 + 3.9739e-06 holo_prot_P32473 -> acetyl-CoA + CO2 + NADH in the mitochondrion. pyruvate dehydrogenase (No1), encoded by PDB1 [YBR221C] and PDA1 [YER178W] and LPD1 [YFL018C] and PDX1 [YGR193C] and LAT1 [YNL071W].
- H+ [endoplasmic reticulum] + NADH [endoplasmic reticulum] + oxygen [endoplasmic reticulum] + squalene [endoplasmic reticulum] + 0.003655 holo_prot_P32476 [cytoplasm] -> (S)-2,3-epoxysqualene [endoplasmic reticulum] + H2O [endoplasmic reticulum] + NAD [endoplasmic reticulum]. squalene epoxidase (NAD) (No1), encoded by ERG1 [YGR175C].
- H+ [endoplasmic reticulum] + NADPH [endoplasmic reticulum] + oxygen [endoplasmic reticulum] + squalene [endoplasmic reticulum] + 0.003655 holo_prot_P32476 [cytoplasm] -> (S)-2,3-epoxysqualene [endoplasmic reticulum] + H2O [endoplasmic reticulum] + NADP(+) [endoplasmic reticulum]. squalene epoxidase (NADP) (No1), encoded by ERG1 [YGR175C].
- ATP + H+ + sulphate + 1.1384e-05 holo_prot_P08536 -> 5'-adenylyl sulfate + diphosphate in the cytoplasm. sulfate adenylyltransferase (No1), encoded by MET3 [YJR010W].
- 5,10-methenyl-THF + H2O + 1.6898e-07 holo_prot_P39726 + 1.6898e-07 holo_prot_P09624 + 1.6898e-07 holo_prot_P48015 + 1.6898e-07 holo_prot_P49095 -> 5-formyltetrahydrofolic acid + H+ in the mitochondrion. tetrahydrofolate aminomethyltransferase (No1), encoded by GCV3 [YAL044C] and GCV1 [YDR019C] and LPD1 [YFL018C] and GCV2 [YMR189W].
- L-threonine + 6.4599e-06 holo_prot_P37303 -> acetaldehyde + L-glycine in the cytoplasm. threonine aldolase (No1), encoded by GLY1 [YEL046C].
- H+ + NADPH + acetoacetyl-ACP + 2.3641e-06 holo_prot_P35731 -> NADP(+) + 3-hydroxybutanoyl-ACP in the mitochondrion. 3-oxoacyl-ACP reductase (3-hydroxybutanoyl-ACP) (No1), encoded by OAR1 [YKL055C].
- H+ + NADPH + 3-oxo-hexanoyl-ACP + 2.3641e-06 holo_prot_P35731 -> NADP(+) + 3-hydroxyhexanoyl-ACP in the mitochondrion. 3-oxoacyl-ACP reductase (3-hydroxyhexanoyl-ACP) (No1), encoded by OAR1 [YKL055C].
- H+ + NADPH + 3-oxo-octanoyl-ACP + 2.3641e-06 holo_prot_P35731 -> NADP(+) + 3-hydroxyoctanoyl-ACP in the mitochondrion. 3-oxoacyl-ACP reductase (3-hydroxyoctanoyl-ACP) (No1), encoded by OAR1 [YKL055C].
- CoA [peroxisome] + acetoacetyl-CoA [peroxisome] + 1.8769e-05 holo_prot_P27796 [cytoplasm] -> 2 acetyl-CoA [peroxisome]. acetyl-CoA C-acyltransferase (acetyl-CoA) (No1), encoded by POT1 [YIL160C].
- CoA [peroxisome] + 3-oxohexanoyl-CoA [peroxisome] + 1.8769e-05 holo_prot_P27796 [cytoplasm] -> acetyl-CoA [peroxisome] + butanoyl-CoA [peroxisome]. acetyl-CoA C-acyltransferase (butanoyl-CoA) (No1), encoded by POT1 [YIL160C].
- CoA [peroxisome] + 3-oxooctanoyl-CoA [peroxisome] + 1.8769e-05 holo_prot_P27796 [cytoplasm] -> acetyl-CoA [peroxisome] + hexanoyl-CoA [peroxisome]. acetyl-CoA C-acyltransferase (hexanoyl-CoA) (No1), encoded by POT1 [YIL160C].
- CoA [peroxisome] + 3-oxoicosanoyl-CoA [peroxisome] + 1.8769e-05 holo_prot_P27796 [cytoplasm] -> acetyl-CoA [peroxisome] + stearoyl-CoA [peroxisome]. acetyl-CoA C-acyltransferase (stearoyl-CoA) (No1), encoded by POT1 [YIL160C].
- CoA [peroxisome] + 3-oxodocosanoyl-CoA [peroxisome] + 1.8769e-05 holo_prot_P27796 [cytoplasm] -> acetyl-CoA [peroxisome] + icosanoyl-CoA [peroxisome]. acetyl-CoA C-acyltransferase (icosanoyl-CoA) (No1), encoded by POT1 [YIL160C].
- CoA [peroxisome] + 3-oxotetracosanoyl-CoA [peroxisome] + 1.8769e-05 holo_prot_P27796 [cytoplasm] -> acetyl-CoA [peroxisome] + docosanoyl-CoA [peroxisome]. acetyl-CoA C-acyltransferase (docosanoyl-CoA) (No1), encoded by POT1 [YIL160C].
- CoA [peroxisome] + 3-oxo-cis-hexadec-9-enoyl-CoA [peroxisome] + 1.8769e-05 holo_prot_P27796 [cytoplasm] -> acetyl-CoA [peroxisome] + cis-tetradec-7-enoyl-CoA [peroxisome]. acetyl-CoA C-acyltransferase (cis-tetradec-7-enoyl-CoA) (No1), encoded by POT1 [YIL160C].
- CoA [peroxisome] + 3-oxo-cis-tetradec-7-enoyl-CoA [peroxisome] + 1.8769e-05 holo_prot_P27796 [cytoplasm] -> acetyl-CoA [peroxisome] + cis-dodec-5-enoyl-CoA [peroxisome]. acetyl-CoA C-acyltransferase (cis-dodec-5-enoyl-CoA) (No1), encoded by POT1 [YIL160C].
- CoA [peroxisome] + 3-oxo-cis-dodec-5-enoyl-CoA [peroxisome] + 1.8769e-05 holo_prot_P27796 [cytoplasm] -> acetyl-CoA [peroxisome] + cis-dec-3-enoyl-CoA [peroxisome]. acetyl-CoA C-acyltransferase (cis-dec-3-enoyl-CoA) (No1), encoded by POT1 [YIL160C].
- CoA [peroxisome] + 3-oxo-cis-octadec-9-enoyl-CoA [peroxisome] + 1.8769e-05 holo_prot_P27796 [cytoplasm] -> acetyl-CoA [peroxisome] + cis-hexadec-7-enoyl-CoA [peroxisome]. acetyl-CoA C-acyltransferase (cis-hexadec-7-enoyl-CoA) (No1), encoded by POT1 [YIL160C].
- CoA [peroxisome] + 3-oxo-cis-hexadec-7-enoyl-CoA [peroxisome] + 1.8769e-05 holo_prot_P27796 [cytoplasm] -> acetyl-CoA [peroxisome] + cis-tetradec-5-enoyl-CoA [peroxisome]. acetyl-CoA C-acyltransferase (cis-tetradec-5-enoyl-CoA) (No1), encoded by POT1 [YIL160C].
- CoA [peroxisome] + 3-oxo-cis-tetradec-5-enoyl-CoA [peroxisome] + 1.8769e-05 holo_prot_P27796 [cytoplasm] -> acetyl-CoA [peroxisome] + cis-dodec-3-enoyl-CoA [peroxisome]. acetyl-CoA C-acyltransferase (cis-dodec-3-enoyl-CoA) (No1), encoded by POT1 [YIL160C].
- ADP + GDP + 2.3742e-06 holo_prot_P26364 -> AMP + GTP in the mitochondrion. adenylate kinase (GTP) (reversible) (No1), encoded by ADK2 [YER170W].
- 4-hydroxybenzoate + nonaprenyl diphosphate + 0.00021359 holo_prot_P22007 + 0.00021359 holo_prot_P29703 -> diphosphate + 2 H+ + nonaprenyl 4-hydroxybenzoate in the cytoplasm. CAAX farnesyltransferase (No1), encoded by RAM1 [YDL090C] and RAM2 [YKL019W].
- diphosphate + 2 H+ + nonaprenyl 4-hydroxybenzoate + 0.00021359 holo_prot_P22007 + 0.00021359 holo_prot_P29703 -> 4-hydroxybenzoate + nonaprenyl diphosphate in the cytoplasm. CAAX farnesyltransferase (reversible) (No1), encoded by RAM1 [YDL090C] and RAM2 [YKL019W].
- ATP + CoA + itaconate + 4.7241e-06 holo_prot_P53312 + 4.7241e-06 holo_prot_P53598 -> ADP + itaconyl-CoA + phosphate in the mitochondrion. itaconate-CoA ligase (ADP-forming) (No1), encoded by LSC2 [YGR244C] and LSC1 [YOR142W].
- ADP + itaconyl-CoA + phosphate + 1.2626e-05 holo_prot_P53312 + 1.2626e-05 holo_prot_P53598 -> ATP + CoA + itaconate in the mitochondrion. itaconate-CoA ligase (ADP-forming) (reversible) (No1), encoded by LSC2 [YGR244C] and LSC1 [YOR142W].
- malonyl-CoA + ACP1 + 2.7778e-06 holo_prot_P32463 + 2.7778e-06 holo_prot_Q12283 -> carboxyacetyl-ACP + CoA in the mitochondrion. malonyl-CoA-ACP transacylase (No1), encoded by ACP1 [YKL192C] and MCT1 [YOR221C].
- carboxyacetyl-ACP + CoA + 0.00023148 holo_prot_P32463 + 0.00023148 holo_prot_Q12283 -> malonyl-CoA + ACP1 in the mitochondrion. malonyl-CoA-ACP transacylase (reversible) (No1), encoded by ACP1 [YKL192C] and MCT1 [YOR221C].
- ATP + dIDP + 1.0522e-06 holo_prot_P36010 -> ADP + dITP in the cytoplasm. nucleoside diphosphate kinase (No1), encoded by YNK1 [YKL067W].
- ADP + dITP + 2.0886e-05 holo_prot_P36010 -> ATP + dIDP in the cytoplasm. nucleoside diphosphate kinase (reversible) (No1), encoded by YNK1 [YKL067W].
- ATP + dUDP + 1.0522e-06 holo_prot_P36010 -> ADP + dUTP in the cytoplasm. nucleoside diphosphate kinase (No1), encoded by YNK1 [YKL067W].
- ADP + dUTP + 2.0886e-05 holo_prot_P36010 -> ATP + dUDP in the cytoplasm. nucleoside diphosphate kinase (reversible) (No1), encoded by YNK1 [YKL067W].